One subsystem of AGORA2 Butyrivibrio crossotus DSM 2876, a genome-scale metabolic model of Butyrivibrio crossotus DSM 2876, version 2.01: 11 reactions and 11 genes.

reaction | equation | compartment | EC | gene rule | PMID
adenylsuccinate lyase | N6-(1,2-Dicarboxyethyl)-AMP <-> AMP + Fumarate | cytosol | 4.3.2.2 | 511680.4.peg.1046 | -
adenylosuccinate lyase | (S)-2-[5-Amino-1-(5-phospho-D-ribosyl)imidazole-4-carboxamido]succinate <-> 5-Amino-1-(5-Phospho-D-ribosyl)imidazole-4-carboxamide + Fumarate | cytosol | 4.3.2.2 | 511680.4.peg.1046 | -
Phosphoribosylaminoimidazolecarboxamide Formyltransferase | 10-Formyltetrahydrofolate + 5-Amino-1-(5-Phospho-D-ribosyl)imidazole-4-carboxamide <-> 5-Formamido-1-(5-phospho-D-ribosyl)imidazole-4-carboxamide + 5,6,7,8-Tetrahydrofolate | cytosol | 2.1.2.3 | 511680.4.1859_12.peg | -
IMP Cyclohydrolase | H2O + IMP <-> 5-Formamido-1-(5-phospho-D-ribosyl)imidazole-4-carboxamide | cytosol | 2.1.2.3, 3.5.4.10 | 511680.4.1858.peg | -
Glutamine Phosphoribosyldiphosphate Amidotransferase | L-glutamine + H2O + 5-Phospho-alpha-D-ribose 1-diphosphate -> L-glutamate + Diphosphate + 5-Phospho-beta-D-ribosylamine | cytosol | 2.4.2.14 | 511680.4.1047.peg or 511680.4.2012.peg | -
phosphoribosylglycinamide synthetase | ATP + Glycine + 5-Phospho-beta-D-ribosylamine -> ADP + N1-(5-Phospho-D-ribosyl)glycinamide + H+ + phosphate | cytosol | 6.3.4.13 | 511680.4.883.peg | -
phosphoribosylglycinamide formyltransferase, irreversible | 10-Formyltetrahydrofolate + N1-(5-Phospho-D-ribosyl)glycinamide -> N2-Formyl-N1-(5-phospho-D-ribosyl)glycinamide + H+ + 5,6,7,8-Tetrahydrofolate | cytosol | 2.1.2.2 | 511680.4.884_3.peg | -
Phosphoribosylformylglycinamidine Synthase | ATP + N2-Formyl-N1-(5-phospho-D-ribosyl)glycinamide + L-glutamine + H2O -> ADP + 2-(Formamido)-N1-(5-phospho-D-ribosyl)acetamidine + L-glutamate + H+ + phosphate | cytosol | 6.3.5.3 | 511680.4.1764_5_6.peg or 511680.4.1764_5_6.peg | -
phosphoribosylaminoimidazole synthase | ATP + 2-(Formamido)-N1-(5-phospho-D-ribosyl)acetamidine -> ADP + 5-amino-1-(5-phospho-D-ribosyl)imidazole + 2 H+ + phosphate | cytosol | 6.3.3.1 | 511680.4.885_8.peg | -
Phosphoribosylaminoimidazole carboxylase | 5-amino-1-(5-phospho-D-ribosyl)imidazole + ATP + Bicarbonate -> 5-amino-1-(5-phospho-D-ribosyl)imidazole-4-carboxylate + ADP + H+ + phosphate | cytosol | 4.1.1.21 | 511680.4.886_9.peg | -
phosphoribosylaminoimidazolesuccinocarboxamide synthase | 5-amino-1-(5-phospho-D-ribosyl)imidazole-4-carboxylate + L-aspartate + ATP -> (S)-2-[5-Amino-1-(5-phospho-D-ribosyl)imidazole-4-carboxamido]succinate + ADP + H+ + phosphate | cytosol | 6.3.2.6 | 511680.4.1048_10.peg | -

Subsystem: Purine synthesis